Pathway: Phosphotransferase system (PTS) - Haemophilus influenzae 10810 (serotype b)
KEGG pathway hiu02060
Organism: Haemophilus influenzae 10810 (serotype b) (Prokaryotes > Bacteria > other Gammaproteobacteria > Haemophilus)
Genes are placed on KEGG's reference pathway by orthology. The organism may not use every step.
Class: Environmental Information Processing > Membrane transport

Interactions and regulation (reference wiring, genes placed by orthology)
* HIB_18900 [ptsI] activates HIB_18910 [ptsH] by phosphorylation.
* HIB_18910 [ptsH] activates HIB_18890 [crr] by phosphorylation.
* HIB_18890 [crr] is linked to D-Glucose 6-phosphate (relation type not given).
* HIB_18890 [crr] is linked to Maltose 6'-phosphate/D-Glucose 6-phosphate (relation type not given).
* HIB_18890 [crr] is linked to Arbutin 6-phosphate/Salicin 6-phosphate/6-Phospho-beta-D-glucosyl-(1,4)-D-glucose (relation type not given).
* HIB_18890 [crr] is linked to N-Acetylmuramic acid 6-phosphate (relation type not given).
* HIB_18890 [crr] is linked to alpha,alpha'-Trehalose 6-phosphate (relation type not given).
* HIB_18900 [ptsI] activates HIB_05780 [fruB]/HIB_18910 [ptsH] by phosphorylation.
* HIB_05780 [fruB]/HIB_18910 [ptsH] activates HIB_05760 [fruA] by phosphorylation.
* D-Glucose is linked to HIB_18890 [crr] (relation type not given).
* HIB_05770 [fruK] is linked to beta-D-Fructose 1,6-bisphosphate (relation type not given).
* Maltose/D-Glucose is linked to HIB_18890 [crr] (relation type not given).
* Arbutin/Salicin/Cellobiose is linked to HIB_18890 [crr] (relation type not given).
* Nitrogen is linked to HIB_13040 [ptsN] (relation type not given).
* alpha,alpha-Trehalose is linked to HIB_18890 [crr] (relation type not given).
* N-Acetylmuramate is linked to HIB_18890 [crr] (relation type not given).

Genes
* HIB_18900: PEP-protein phosphotransferase of PTS system (enzyme I) [K08483; EC 2.7.3.9]
* HIB_18910: phosphohistidinoprotein-hexose phosphotransferase component of PTS system (Hpr) [K02784]
* HIB_18890: glucose-specific enzyme IIA component of PTS [K02777; EC 2.7.1.-]
* HIB_05780: PTS system, fructose-specific IIA/FPr component [K11183; EC 2.7.1.202]
* HIB_05760: fused fructose-specific PTS enzymes: IIBcomponent/IIC components [K02770; EC 2.7.1.202]
* HIB_05770: fructose-1-phosphate kinase [K00882; EC 2.7.1.56]
* HIB_13040: sugar-specific enzyme IIA component of PTS [K02806; EC 2.7.1.-]
